A KEGG organism pathway
Organism: Phyllostomus discolor (pale spear-nosed bat) (Eukaryotes > Animals > Mammals > Chiroptera)
Derived from the reference map by orthology, which does not show that the pathway is active here.

Interactions and regulation (reference wiring, genes placed by orthology):
Key: -> activation, -| inhibition, => induced expression, =| repressed expression, --- binding, -+- dissociation, ..> indirect effect, -/- lost interaction, ... state change.
Cholic acid/Chenodeoxycholate/Taurocholate --- NR1H4
NR1H4 --- RXRA
NR1H4 => NR0B2; ABCB11; ABCC2
NR0B2 =| 114514767 [CYP7A1]; SLCO1A2/114513438 [SLCO1B]; SLC10A1
NR1H4 => ABCB4; the complex of SLC51A + SLC51B
SCT -> SCTR
SCTR -> 114506244 [GNAS]/114507035 [GNAS]
114506244 [GNAS]/114507035 [GNAS] -> ADCY2 group (ADCY2, ADCY3, ADCY4, ADCY5, ADCY6, ADCY7, ADCY8, ADCY9, 114490247 [ADCY1], 114503776 [ADCY9])
ADCY2 group -> 3',5'-Cyclic AMP
3',5'-Cyclic AMP -> PRKACB/PRKACA
PRKACB/PRKACA -> CFTR

Genes:
ADCY7 (114488191): adenylate cyclase type 7 isoform X1 [K08047; EC 4.6.1.1]
ATP1A1 (114489216): sodium/potassium-transporting ATPase subunit alpha-1 isoform X1 [K01539; EC 7.2.2.13]
SLC51A (114490117): organic solute transporter subunit alpha isoform X1 [K14360]
114490247: adenylate cyclase type 1 [K08041; EC 4.6.1.1]
ADCY5 (114490544): adenylate cyclase type 5 [K08045; EC 4.6.1.1]
NCEH1 (114490931): neutral cholesterol ester hydrolase 1 [K14349; EC 3.1.1.-]
SLC4A4 (114491386): electrogenic sodium bicarbonate cotransporter 1 isoform X1 [K13575]
114491764: UDP-glucuronosyltransferase 2A3 isoform X1 [K00699; EC 2.4.1.17]
UGT2A3 (114491865): UDP-glucuronosyltransferase 2A3 [K00699; EC 2.4.1.17]
SLC10A1 (114492155): LOW QUALITY PROTEIN: sodium/bile acid cotransporter [K14341]
SLC51B (114492194): organic solute transporter subunit beta [K14361]
114492295: UDP-glucuronosyltransferase 2B31-like isoform X1 [K00699; EC 2.4.1.17]
114492296: UDP-glucuronosyltransferase 2B31-like isoform X2 [K00699; EC 2.4.1.17]
114492463: LOW QUALITY PROTEIN: UDP-glucuronosyltransferase 2A1-like [K00699; EC 2.4.1.17]
AQP9 (114492656): aquaporin-9 [K09877]
114492854: broad substrate specificity ATP-binding cassette transporter ABCG2 isoform X2 [K05681]
114492855: broad substrate specificity ATP-binding cassette transporter ABCG2 [K05681]
ADCY4 (114492860): adenylate cyclase type 4 [K08044; EC 4.6.1.1]
114494130: UDP-glucuronosyltransferase 1A3-like [K00699; EC 2.4.1.17]
114494131: UDP-glucuronosyltransferase 1-6-like [K00699; EC 2.4.1.17]
114494134: UDP-glucuronosyltransferase 1A10-like [K00699; EC 2.4.1.17]
114494135: UDP-glucuronosyltransferase 1A10-like [K00699; EC 2.4.1.17]
HMGCR (114494235): 3-hydroxy-3-methylglutaryl-Coenzyme A reductase [K00021; EC 1.1.1.34]
114494355: UDP-glucuronosyltransferase 1-6-like isoform X3 [K00699; EC 2.4.1.17]
ABCB11 (114494388): LOW QUALITY PROTEIN: bile salt export pump [K05664]
SLC22A7 (114494531): solute carrier family 22 member 7 isoform X1 [K08204]
PRKACB (114496184): cAMP-dependent protein kinase catalytic subunit beta isoform X1 [K04345; EC 2.7.11.11]
SLC2A1 (114496412): solute carrier family 2, facilitated glucose transporter member 1 [K07299]
SLC9A1 (114496434): sodium/hydrogen exchanger 1 [K05742]
NR0B2 (114496883): nuclear receptor subfamily 0 group B member 2 [K08563]
ABCC2 (114497253): canalicular multispecific organic anion transporter 1 isoform X1 [K05666]
SLC4A5 (114498522): electrogenic sodium bicarbonate cotransporter 4 isoform X2 [K13857]
FXYD2 (114498772): sodium/potassium-transporting ATPase subunit gamma isoform X1 [K01538]
SCT (114499189): secretin [K05263]
ADCY3 (114500049): adenylate cyclase type 3 isoform X1 [K08043; EC 4.6.1.1]
ABCG8 (114500098): ATP-binding cassette sub-family G member 8 [K05684]
SLC22A8 (114500371): solute carrier family 22 member 8 isoform X1 [K08205]
ABCG5 (114500385): ATP-binding cassette sub-family G member 5 [K05683]
ATP1B3 (114501966): sodium/potassium-transporting ATPase subunit beta-3 [K01540]
114501998: LOW QUALITY PROTEIN: carbonic anhydrase 2 [K18245; EC 4.2.1.1]
PRKACA (114502442): cAMP-dependent protein kinase catalytic subunit alpha isoform X1 [K04345; EC 2.7.11.11]
BAAT (114503289): bile acid-CoA:amino acid N-acyltransferase isoform X1 [K00659; EC 2.3.1.65, 3.1.2.27, 3.1.2.2]
ABCC3 (114503480): canalicular multispecific organic anion transporter 2 isoform X1 [K05667]
LDLR (114503660): low-density lipoprotein receptor isoform X1 [K12473]
114503776: adenylate cyclase type 9-like [K08049; EC 4.6.1.1]
ATP1B4 (114505339): protein ATP1B4 isoform X1 [K01540]
AQP8 (114505699): aquaporin-8 [K09869]
ADCY9 (114505902): adenylate cyclase type 9 [K08049; EC 4.6.1.1]
114506244: guanine nucleotide-binding protein G(s) subunit alpha isoform X1 [K04632]
AQP4 (114506957): aquaporin-4 isoform X1 [K09866]
114507035: neuroendocrine secretory protein 55-like [K04632]
SLC4A2 (114507579): anion exchange protein 2 isoform X1 [K13855]
CFTR (114507755): cystic fibrosis transmembrane conductance regulator isoform X4 [K05031; EC 5.6.1.6]
AQP1 (114507759): aquaporin-1 [K09864]
RXRA (114507768): retinoic acid receptor RXR-alpha isoform X1 [K08524]
KCNN2 (114507800): small conductance calcium-activated potassium channel protein 2 isoform X2 [K04943]
ABCB4 (114507870): phosphatidylcholine translocator ABCB4 isoform X1 [K05659; EC 7.6.2.2]
ADCY2 (114508056): adenylate cyclase type 2 [K08042; EC 4.6.1.1]
ABCB1 (114508093): ATP-dependent translocase ABCB1 [K05658; EC 7.6.2.2]
ABCC4 (114508610): multidrug resistance-associated protein 4 [K05673]
SLC10A2 (114508906): ileal sodium/bile acid cotransporter [K14342]
SLC5A1 (114509588): sodium/glucose cotransporter 1 [K14158]
SCARB1 (114509733): scavenger receptor class B member 1 isoform X2 [K13885]
114509830: sodium/glucose cotransporter 1-like [K14158]
SULT2A1 (114511474): bile salt sulfotransferase [K11822; EC 2.8.2.14]
ATP1A3 (114511606): sodium/potassium-transporting ATPase subunit alpha-3 isoform X2 [K01539; EC 7.2.2.13]
SLC27A5 (114511678): bile acyl-CoA synthetase [K08748; EC 6.2.1.7]
ATP1A2 (114511824): LOW QUALITY PROTEIN: sodium/potassium-transporting ATPase subunit alpha-2 [K01539; EC 7.2.2.13]
114511839: sodium/potassium-transporting ATPase subunit alpha-4 [K01539; EC 7.2.2.13]
ATP1B1 (114511961): sodium/potassium-transporting ATPase subunit beta-1 [K01540]
EPHX1 (114512342): epoxide hydrolase 1 [K01253; EC 3.3.2.9]
ADCY6 (114512738): adenylate cyclase type 6 [K08046; EC 4.6.1.1]
SLC9A3 (114513158): sodium/hydrogen exchanger 3 isoform X2 [K12040]
NR1H4 (114513313): bile acid receptor isoform X1 [K08537]
SLCO1A2 (114513371): solute carrier organic anion transporter family member 1A2 isoform X2 [K03460]
114513438: solute carrier organic anion transporter family, member 1B [K05043]
SCTR (114514339): secretin receptor [K04588]
ADCY8 (114514654): adenylate cyclase type 8 isoform X1 [K08048; EC 4.6.1.1]
114514767: cytochrome P450 7A1 [K00489; EC 1.14.14.23]
ATP1B2 (114515199): sodium/potassium-transporting ATPase subunit beta-2 [K01540]
118499650: LOW QUALITY PROTEIN: UDP-glucuronosyltransferase 2A3-like [K00699; EC 2.4.1.17]

Compounds on the reference map, across all species:
H2O; CO2; Acetyl-CoA; 2-Oxoglutarate; D-Glucose; Glutathione; H+; Choline; Cholesterol; Potassium cation; HCO3-; Spermidine; L-Carnitine; Urate; Bilirubin; Folate; 3',5'-Cyclic AMP; Prostaglandin E2; Prostaglandin F2alpha; Cholic acid; Cl-; Cortisol; Spermine; Serotonin; Salicylate; Phospholipid; 3',5'-Cyclic GMP; Sodium cation; Carbonic acid; Aspirin; Ouabain; Etoposide; Thyroxine; Pravastatin; Glycocholate; Methotrexate; Acetylcholine; Leukotriene B4; Leukotriene C4; 6-Mercaptopurine; Triiodothyronine; Chenodeoxycholate; Cholesterol ester; Estrone 3-sulfate; 1-Methylnicotinamide; beta-D-Glucuronoside; Taurolithocholate sulfate; Dopamine; Lithocholic acid; Deoxycholic acid; Dehydroepiandrosterone sulfate; Taurocholate; Microcystin LR; Taurochenodeoxycholate; Glycochenodeoxycholate; Estradiol-17beta 3-glucuronide; Penicillin G; Thromboxane B2; Quinine; Tetracycline; Rifampicin; Acetaminophen; Aciclovir; Cefazolin; Ceftizoxime; Digoxin; Fexofenadine; Fluvastatin; Indinavir; Lamivudine; Metformin; Valacyclovir; Valproic acid; Vinblastine; Zalcitabine; Zidovudine; Ritonavir; Paclitaxel; Tetraethylammonium; 5-FU; Levofloxacin; Cerivastatin; Estradiol-17beta 3-sulfate; Phalloidin; Ochratoxin A; Topotecan; Docetaxel anhydrous; Glucuronosyletoposide; Adefovir; 1-Methyl-4-phenylpyridinium; Sulfobromophthalein; BQ 123; Cephaloridine; Saquinavir mesylate; Cholecystokinin-8; Morphine-6-glucuronide; Morphine-3-glucuronide

Name of this pathway: Bile secretion - Phyllostomus discolor (pale spear-nosed bat)
KEGG pathway pdic04976
Class: Organismal Systems > Digestive system

Bile is a vital secretion, essential for digestion and absorption of fats and fat-soluble vitamins in the small intestine. Moreover, bile is an important route of elimination for excess cholesterol and many waste product, bilirubin, drugs and toxic compounds. Bile secretion depends on the function of membrane transport systems in hepatocytes and cholangiocytes and on the structural and functional integrity of the biliary tree. The hepatocytes generate the so-called primary bile in their canaliculi. Cholangiocytes modify the canalicular bile by secretory and reabsorptive processes as bile passes through the bile ducts. The main solutes in bile are bile acids, which stimulate bile secretion osmotically, as well as facilitate the intestinal absorption of dietary lipids by their detergent properties. Bile acids are also important signalling molecules. Through the activation of nuclear receptors, they regulate their own synthesis and transport rates.

Related pathways:
Primary bile acid biosynthesis; Endocytosis; Tight junction; Fat digestion and absorption
